# Mismatch repair - Spiroplasma mirum ATCC 29335 SMCA
KEGG pathway smia03430
Organism: Spiroplasma mirum ATCC 29335 SMCA (Prokaryotes > Bacteria > Mycoplasmatota > Spiroplasma)
Projected from a reference pathway through KEGG orthologs, so not all of it need apply to this organism.
Class: Genetic Information Processing > Replication and repair

Genes
* P344_01855: hypothetical protein [K03657; EC 5.6.2.4]
* P344_03100: hypothetical protein [K03601; EC 3.1.11.6]
* P344_03105: hypothetical protein [K03602; EC 3.1.11.6]
* P344_00195: single-stranded DNA-binding protein [K03111]
* P344_05585: hypothetical protein [K02337; EC 2.7.7.7]
* P344_04935: hypothetical protein [K03763; EC 2.7.7.7]
* P344_00015: DNA polymerase III subunit beta [K02338; EC 2.7.7.7]
* P344_00040: hypothetical protein [K02343; EC 2.7.7.7]
* P344_00805: hypothetical protein [K02340; EC 2.7.7.7]
* P344_00060: hypothetical protein [K02341; EC 2.7.7.7]
* P344_06395: hypothetical protein [K01972; EC 6.5.1.2]
